# Porphyrin metabolism - Pauljensenia hongkongensis
KEGG pathway phon00860
Organism: Pauljensenia hongkongensis (Prokaryotes > Bacteria > Actinomycetota > Pauljensenia)
Genes are placed on KEGG's reference pathway by orthology. The organism may not use every step.
Only part of this genome's gene assignments is listed here.
Class: Metabolism > Metabolism of cofactors and vitamins

Porphyrins are a group of chemical compounds with the backbone ring structure consisting of four linked pyrrole units. Metal complexes of porphyrins, as well as those of corrinoids with the one-carbon shorter ring structure, play important biological roles. They include iron-containing heme, magnesium-containing chlorophyll, nickel-containing coenzyme F430 and cobalt-containing cobamide (such as vitamin B12 coenzyme) as shown in this map.

Reactions:
* Fe2+ => Fe3+. Oxygen + 4 Fe2+ + 4 H+ <=> 4 Fe3+ + 2 H2O (R00078, EC 1.16.3.1). Catalysed by multicopper oxidase: BH719_01170.
